Transcriptional regulation by small RNAs

Organism: Mus musculus
Source: Reactome R-MMU-5578749; GO: regulation of miRNA-mediated gene silencing (GO:0060964)

Inferred computationally, by protein orthology, from the curated human pathway; names of forms and residue numbers follow that pathway's proteins.

Evidence (PubMed): 22445173, 25131816, 22336708, 22722852, 21948593, 24388755, 16373483, 15963934, 23882114, 24680896, 18852463, 19771207, 22283730, 24468964, 22053081, 23150874, 15643423, 16936726, 24384674, 20373265, 22961379

Part of: Gene Silencing by RNA

Steps in order:

Step 1. Importin-8 binds AGO2:miRNA
Inputs: AGO2:miRNA + IPO8
Outputs: IPO8:AGO2:miRNA
Takes place in: cytosol
Where:
  AGO2:miRNA = complex of AGO2, Ghost homologue of miRNA
  IPO8:AGO2:miRNA = complex of AGO2:miRNA, IPO8
Evidence (PubMed): 18852463, 19167051, 24388755, 24596094, 22064859
Follows, from another pathway: Removal of miRNA passenger strand (in MicroRNA (miRNA) biogenesis)
Next: step 2

Step 2. Importin-8 imports AGO2:miRNA into the nucleus
Inputs: IPO8:AGO2:miRNA [cytosol] + RAN:GTP [cytosol]
Outputs: AGO2:miRNA [nucleoplasm] + IPO8:RAN:GTP [nucleoplasm]
Where:
  RAN:GTP = complex of GTP, RAN
  IPO8:RAN:GTP = complex of IPO8, RAN:GTP
Evidence (PubMed): 19167051, 18842624, 15643423, 23150874, 24388755, 23882114, 24596094, 22064859, 9214382

Step 3. TNRC6A binds AGO2:miRNA
Inputs: AGO2:miRNA + TNRC6A
Outputs: TNRC6A:AGO2:miRNA
Takes place in: cytosol
Where:
  TNRC6A:AGO2:miRNA = complex of AGO2:miRNA, TNRC6A
Evidence (PubMed): 23150874, 13130130, 19398495, 19383768, 18978028, 19383769
Follows, from another pathway: Removal of miRNA passenger strand (in MicroRNA (miRNA) biogenesis)
Next: step 4

Step 4. TNRC6A:AGO2:miRNA is transported into the nucleus
Inputs: TNRC6A:AGO2:miRNA [cytosol]
Outputs: TNRC6A:AGO2:miRNA [nucleoplasm]
Evidence (PubMed): 23150874

Participating genes (4): Ago2, Ipo8, Ran, Tnrc6a